Chorismate biosynthesis in Zingiber officinale

Class: Metabolic intermediate biosynthesis. Proteins placed by automatic annotation (unreviewed entries).

Sub-pathway: chorismate from D-erythrose 4-phosphate and phosphoenolpyruvate
Step 1 of 7: 3-deoxy-7-phosphoheptulonate synthase (EC 2.5.1.54). Genes: ZIOFF_070395 (A0A8J5CD14), ZIOFF_068659 (A0A8J5EVP0), ZIOFF_060136 (A0A8J5FC94), ZIOFF_055989 (A0A8J5FLE1), ZIOFF_046741 (A0A8J5FLE6), ZIOFF_047942 (A0A8J5FPY0), ZIOFF_051095 (A0A8J5FQV3), ZIOFF_007229 (A0A8J5HQN3), ZIOFF_049967 (A0A8J5KTC3)
  D-erythrose 4-phosphate + phosphoenolpyruvate + H2O = 7-phospho-2-dehydro-3-deoxy-D-arabino-heptonate + phosphate [RHEA:14717]
Step 5 of 7: shikimate kinase (EC 2.7.1.71). Genes: ZIOFF_057974 (A0A8J5FD85)
  shikimate + ATP = 3-phosphoshikimate + ADP + H(+) [RHEA:13121]
Step 6 of 7: 3-phosphoshikimate 1-carboxyvinyltransferase (EC 2.5.1.19). Genes: ZIOFF_075624 (A0A8J5C484), ZIOFF_027859 (A0A8J5GKH1), ZIOFF_023915 (A0A8J5GXH1), ZIOFF_020133 (A0A8J5LKD0)
  3-phosphoshikimate + phosphoenolpyruvate = 5-O-(1-carboxyvinyl)-3-phosphoshikimate + phosphate [RHEA:21256]
Step 7 of 7: chorismate synthase (EC 4.2.3.5). Genes: ZIOFF_042691 (A0A8J5G252), ZIOFF_038619 (A0A8J5G612), ZIOFF_005720 (A0A8J5IAF6)
  5-O-(1-carboxyvinyl)-3-phosphoshikimate = chorismate + phosphate [RHEA:21020]

Not placed at a step:
Other members. Genes: ZIOFF_001233 (A0A8J5I5K4), ZIOFF_001398 (A0A8J5IK06), ZIOFF_061998 (A0A8J5K907), ZIOFF_064971 (A0A8J5KGS6), ZIOFF_039224 (A0A8J5L2V5)
